DTTP biosynthesis in Buchananella hordeovulneris

Class: Pyrimidine metabolism. Proteins placed by automatic annotation (unreviewed entries).

Member: thymidylate synthase (EC 2.1.1.45). Genes: thyA (BSZ40_04840, A0A1Q5PW76)
  dUMP + (6R)-5,10-methylene-5,6,7,8-tetrahydrofolate = 7,8-dihydrofolate + dTMP [RHEA:12104]
